Tetrahydrofolate biosynthesis in Chlorella variabilis

Class: Cofactor biosynthesis. Proteins placed by automatic annotation (unreviewed entries).

Sub-pathway: 2-amino-4-hydroxy-6-hydroxymethyl-7,8-dihydropteridine diphosphate from 7,8-dihydroneopterin triphosphate
Step 3 of 4: dihydroneopterin aldolase (EC 4.1.2.25). Genes: CHLNCDRAFT_14597 (E1Z5L4)
  7,8-dihydroneopterin = 6-hydroxymethyl-7,8-dihydropterin + glycolaldehyde [RHEA:10540]

Sub-pathway: 4-aminobenzoate from chorismate
Step 1 of 2: aminodeoxychorismate synthase (EC 2.6.1.85). Genes: CHLNCDRAFT_143188 (E1Z9N6)
  chorismate + L-glutamine = 4-amino-4-deoxychorismate + L-glutamate [RHEA:11672]

Sub-pathway: 7,8-dihydrofolate from 2-amino-4-hydroxy-6-hydroxymethyl-7,8-dihydropteridine diphosphate and 4-aminobenzoate
Step 1 of 2: dihydropteroate synthase (EC 2.5.1.15); 2-amino-4-hydroxy-6-hydroxymethyldihydropteridine diphosphokinase (EC 2.7.6.3). Genes: CHLNCDRAFT_28666 (E1ZTH9)
  (7,8-dihydropterin-6-yl)methyl diphosphate + 4-aminobenzoate = 7,8-dihydropteroate + diphosphate [RHEA:19949]
  6-hydroxymethyl-7,8-dihydropterin + ATP = (7,8-dihydropterin-6-yl)methyl diphosphate + AMP + H(+) [RHEA:11412]

Sub-pathway: 5,6,7,8-tetrahydrofolate from 7,8-dihydrofolate
Step 1 of 1: dihydrofolate reductase (EC 1.5.1.3); thymidylate synthase (EC 2.1.1.45). Genes: CHLNCDRAFT_30873 (E1ZCI9)
  (6S)-5,6,7,8-tetrahydrofolate + NADP(+) = 7,8-dihydrofolate + NADPH + H(+) [RHEA:15009]
  dUMP + (6R)-5,10-methylene-5,6,7,8-tetrahydrofolate = 7,8-dihydrofolate + dTMP [RHEA:12104]
